L-lysine biosynthesis via AAA pathway in Sparassis crispa

Class: Amino-acid biosynthesis. Proteins placed by automatic annotation (unreviewed entries).

Sub-pathway: L-alpha-aminoadipate from 2-oxoglutarate
Step 1 of 5: homocitrate synthase (EC 2.3.3.14). Genes: SCP_1300660 (A0A401H1E4)
  acetyl-CoA + 2-oxoglutarate + H2O = (2R)-homocitrate + CoA + H(+) [RHEA:12929]
Step 3 of 5: homoaconitate hydratase (EC 4.2.1.36). Genes: SCP_1303410 (A0A401H267)
  (2R,3S)-homoisocitrate = cis-homoaconitate + H2O [RHEA:15485]

Sub-pathway: L-lysine from L-alpha-aminoadipate (fungal route)
Step 1 of 3: L-aminoadipate-semialdehyde dehydrogenase (EC 1.2.1.31); L-2-aminoadipate reductase (EC 1.2.1.95). Genes: SCP_1101190 (A0A401GZ53)
  (S)-2-amino-6-oxohexanoate + NADP(+) + H2O = L-2-aminoadipate + NADPH + 2 H(+) [RHEA:12304]
  (S)-2-amino-6-oxohexanoate + AMP + diphosphate + NADP(+) = L-2-aminoadipate + NADPH + ATP + H(+) [RHEA:46936]
  (S)-2-amino-6-oxohexanoate + NAD(+) + H2O = L-2-aminoadipate + NADH + 2 H(+) [RHEA:12308]
Step 3 of 3: saccharopine dehydrogenase (NAD(+), L-lysine-forming) (EC 1.5.1.7). Genes: SCP_0108080 (A0A401G6Y2)
  L-saccharopine + NAD(+) + H2O = L-lysine + 2-oxoglutarate + NADH + H(+) [RHEA:12440]
